Nucleotide Salvage Pathway in Natribacillus halophilus DSM 21771
Subsystem of EMBL GEMs Natribacillus halophilus DSM 21771, a genome-scale metabolic model of Natribacillus halophilus DSM 21771. It holds 79 reactions and 37 genes.
The model file names no subsystems; reactions are grouped by the subsystem or pathway that their identifiers have in BiGG, VMH, KEGG or MetaCyc, so a group may be only a fragment of its pathway.

1. Adenylate kinase (ADK1), EC 2.7.4.3
   AMP + ATP ⇌ 2 ADP  (cytosol)
   Genes: WP_090399282.1

2. ATP amine hydrolysis (spontaneous) (ATPHs), EC 3.5.4.18
   ATP + H+ + H2O → ITP + Ammonium  (cytosol)
   Genes: none (spontaneous)

3. Nucleoside-triphosphatase (ITP) (NTP10), EC 3.6.1.5
   H2O + ITP → H+ + IDP + Phosphate  (cytosol)
   Genes: WP_090397368.1

4. Nucleoside triphosphate pyrophosphorylase (itp) (NTPP9), EC 3.6.1.8
   H2O + ITP → H+ + IMP + Diphosphate  (cytosol)
   Genes: WP_090396879.1 or WP_090399549.1

5. Cytidylate kinase (CMP) (CYTK1), EC 2.7.4.25
   ATP + CMP ⇌ ADP + CDP  (cytosol)
   Genes: WP_090395661.1

6. Nucleoside-diphosphate kinase (ATP:CDP) (NDPK3), EC 2.7.4.6
   ATP + CDP ⇌ ADP + CTP  (cytosol)
   Genes: WP_090395643.1

7. Nucleoside-triphosphatase (CTP) (NTP5), EC 3.6.1.5
   CTP + H2O → CDP + H+ + Phosphate  (cytosol)
   Genes: WP_090397368.1

8. Ribonucleoside-diphosphate reductase (CDP) (RNDR3), EC 1.17.4.1
   CDP + Reduced thioredoxin → DCDP + H2O + Oxidized thioredoxin  (cytosol)
   Genes: WP_090396904.1 or (WP_090396258.1 and WP_090396260.1)

9. Cytidylate kinase (dCMP) (CYTK2), EC 2.7.4.25
   ATP + DCMP ⇌ ADP + DCDP  (cytosol)
   Genes: WP_090395661.1

10. Nucleoside-diphosphate kinase (ATP:dCDP) (NDPK7), EC 2.7.4.6
   ATP + DCDP ⇌ ADP + DCTP  (cytosol)
   Genes: WP_090395643.1

11. DCTP deaminase (DCTPD), EC 3.5.4.13
   DCTP + H+ + H2O → DUTP + Ammonium  (cytosol)
   Genes: WP_090396623.1

12. DUTP diphosphatase (DUTPDP), EC 3.6.1.23
   DUTP + H2O → DUMP + H+ + Diphosphate  (cytosol)
   Genes: WP_090398503.1

13. 5'-nucleotidase (dUMP) (NTD1), EC 3.1.3.89
   DUMP + H2O → Deoxyuridine + Phosphate  (cytosol)
   Genes: WP_090395573.1 or WP_090398937.1

14. Deoxyuridine phosphorylase (DURIPP), EC 2.4.2.4
   Deoxyuridine + Phosphate ⇌ 2-Deoxy-D-ribose 1-phosphate + Uracil  (cytosol)
   Genes: WP_090398075.1

15. Purine-nucleoside phosphorylase (Deoxyadenosine) (PUNP2), EC 2.4.2.1
   Deoxyadenosine + Phosphate ⇌ 2-Deoxy-D-ribose 1-phosphate + Adenine  (cytosol)
   Genes: WP_090395698.1

16. Purine-nucleoside phosphorylase (Deoxyguanosine) (PUNP4), EC 2.4.2.4
   Deoxyguanosine + Phosphate ⇌ 2-Deoxy-D-ribose 1-phosphate + Guanine  (cytosol)
   Genes: WP_090395698.1

17. Purine-nucleoside phosphorylase (Deoxyinosine) (PUNP6), EC 2.4.2.4
   Deoxyinosine + Phosphate ⇌ 2-Deoxy-D-ribose 1-phosphate + Hypoxanthine  (cytosol)
   Genes: WP_090395698.1

18. Thymidine phosphorylase (TMDPP), EC 2.4.2.4
   Phosphate + Thymidine ⇌ 2-Deoxy-D-ribose 1-phosphate + Thymine  (cytosol)
   Genes: WP_090398075.1

19. Hypoxanthine dehydrogenase (HXAND), EC 1.17.1.4
   H2O + Hypoxanthine + NAD+ → H+ + NADH + Xanthine  (cytosol)
   Genes: WP_090397742.1 or WP_090397746.1 or WP_090397748.1

20. Purine-nucleoside phosphorylase (Xanthosine) (PUNP7), EC 2.4.2.1
   Phosphate + Xanthosine ⇌ Alpha-D-Ribose 1-phosphate + Xanthine  (cytosol)
   Genes: WP_090395698.1

21. Purine-nucleoside phosphorylase (Adenosine) (PUNP1), EC 2.4.2.1
   Adenosine + Phosphate ⇌ Adenine + Alpha-D-Ribose 1-phosphate  (cytosol)
   Genes: WP_090395698.1

22. Adenine deaminase (ADD), EC 3.5.4.2
   Adenine + H+ + H2O → Hypoxanthine + Ammonium  (cytosol)
   Genes: WP_090397714.1 or WP_090397756.1 or WP_090398559.1

23. Hypoxanthine phosphoribosyltransferase (Hypoxanthine) (HXPRT), EC 2.4.2.8
   Hypoxanthine + 5-Phospho-alpha-D-ribose 1-diphosphate → IMP + Diphosphate  (cytosol)
   Genes: WP_090399512.1

24. Purine-nucleoside phosphorylase (Inosine) (PUNP5), EC 2.4.2.15
   Inosine + Phosphate ⇌ Hypoxanthine + Alpha-D-Ribose 1-phosphate  (cytosol)
   Genes: WP_090395698.1

25. Purine-nucleoside phosphorylase (Guanosine) (PUNP3), EC 2.4.2.15
   Guanosine + Phosphate ⇌ Guanine + Alpha-D-Ribose 1-phosphate  (cytosol)
   Genes: WP_090395698.1

26. Guanine deaminase (GUAD), EC 3.5.4.3
   Guanine + H+ + H2O → Ammonium + Xanthine  (cytosol)
   Genes: WP_090396144.1 or WP_090397904.1

27. Xanthine dehydrogenase (XAND), EC 1.17.1.4
   H2O + NAD+ + Xanthine → H+ + NADH + Urate  (cytosol)
   Genes: WP_090397742.1 or WP_090397746.1 or WP_090397748.1

28. Guanine phosphoribosyltransferase (GUAPRT), EC 2.4.2.8
   Guanine + 5-Phospho-alpha-D-ribose 1-diphosphate → GMP + Diphosphate  (cytosol)
   Genes: WP_090398372.1 or WP_090399512.1 or WP_090399540.1

29. Guanylate kinase (GMP:ATP) (GK1), EC 2.7.4.8
   ATP + GMP ⇌ ADP + GDP  (cytosol)
   Genes: WP_090397492.1

30. 5'-nucleotidase (GMP) (NTD9), EC 3.1.3.5
   GMP + H2O → Guanosine + Phosphate  (cytosol)
   Genes: WP_090398937.1

31. Pyrimidine-nucleoside phosphorylase (uracil) (PYNP2r), EC 2.4.2.3
   Phosphate + Uridine ⇌ Alpha-D-Ribose 1-phosphate + Uracil  (cytosol)
   Genes: WP_090398075.1

32. Dihydrouracil dehydrogenase (NAD) (DURADx), EC 1.3.1.1
   5,6-dihydrouracil + NAD+ ⇌ H+ + NADH + Uracil  (cytosol)

33. Uracil phosphoribosyltransferase (UPPRT), EC 2.4.2.9
   5-Phospho-alpha-D-ribose 1-diphosphate + Uracil → Diphosphate + UMP  (cytosol)
   Genes: WP_090396208.1 or WP_090397334.1

34. 5'-nucleotidase (UMP) (NTD2), EC 3.1.3.5
   H2O + UMP → Phosphate + Uridine  (cytosol)
   Genes: WP_090395573.1 or WP_090398937.1

35. UMP kinase (UMPK), EC 2.7.4.4
   ATP + UMP ⇌ ADP + UDP  (cytosol)
   Genes: WP_090395661.1 or WP_090398862.1

36. Adenine phosphoribosyltransferase (ADPT), EC 2.4.2.8
   Adenine + 5-Phospho-alpha-D-ribose 1-diphosphate → AMP + Diphosphate  (cytosol)
   Genes: WP_090398372.1 or WP_090399540.1

37. Thymidylate synthase (TMDS), EC 2.1.1.45
   DUMP + 5,10-Methylenetetrahydrofolate → 7,8-Dihydrofolate + DTMP  (cytosol)
   Genes: WP_090399563.1

38. DTMP kinase (DTMPK), EC 2.7.4.9
   ATP + DTMP ⇌ ADP + DTDP  (cytosol)
   Genes: WP_090400314.1

39. Nucleoside-diphosphate kinase (ATP:dTDP) (NDPK4), EC 2.7.4.6
   ATP + DTDP ⇌ ADP + DTTP  (cytosol)
   Genes: WP_090395643.1

40. Nucleoside triphosphate pyrophosphorylase (dttp) (NTPP7), EC 3.6.1.19
   DTTP + H2O → DTMP + H+ + Diphosphate  (cytosol)
   Genes: WP_090399549.1

41. 5'-nucleotidase (dTMP) (NTD5), EC 3.1.3.89
   DTMP + H2O → Phosphate + Thymidine  (cytosol)
   Genes: WP_090395573.1 or WP_090398937.1

42. Uridylate kinase (dUMP) (URIDK2r), EC 2.7.4.9
   ATP + DUMP ⇌ ADP + DUDP  (cytosol)
   Genes: WP_090395661.1 or WP_090398862.1 or WP_090400314.1

43. Nucleoside-diphosphate kinase (ATP:dUDP) (NDPK6), EC 2.7.4.6
   ATP + DUDP ⇌ ADP + DUTP  (cytosol)
   Genes: WP_090395643.1

44. Nucleoside triphosphate pyrophosphorylase (dctp) (NTPP3), EC 3.6.1.65
   DCTP + H2O → DCMP + H+ + Diphosphate  (cytosol)
   Genes: WP_090399549.1

45. 5'-nucleotidase (dCMP) (NTD3), EC 3.1.3.89
   DCMP + H2O → Deoxycytidine + Phosphate  (cytosol)
   Genes: WP_090398937.1

46. Deoxycytidine deaminase (DCYTD), EC 3.5.4.5
   Deoxycytidine + H+ + H2O → Deoxyuridine + Ammonium  (cytosol)
   Genes: WP_090395825.1

47. Nucleoside triphosphate pyrophosphorylase (ctp) (NTPP4), EC 3.6.1.8
   CTP + H2O → CMP + H+ + Diphosphate  (cytosol)
   Genes: WP_090399549.1

48. Ribonucleoside triphosphate reductase  CTP (RNTR3), EC 1.17.4.2
   CTP + Reduced thioredoxin → DCTP + H2O + Oxidized thioredoxin  (cytosol)
   Genes: WP_090396701.1

49. GTP amine hydrolysis (spontaneous) (GTPHs)
   GTP + H+ + H2O → Ammonium + XTP  (cytosol)
   Genes: none (spontaneous)

50. Nucleoside triphosphate pyrophosphorylase (xtp) (NTPP11), EC 3.6.1.66
   H2O + XTP → H+ + Diphosphate + Xanthosine 5'-phosphate  (cytosol)
   Genes: WP_090396879.1

51. 5'-nucleotidase (XMP) (NTD10), EC 3.1.3.5
   H2O + Xanthosine 5'-phosphate → Phosphate + Xanthosine  (cytosol)
   Genes: WP_090398937.1

52. Nucleoside-diphosphate kinase (ATP:GDP) (NDPK1), EC 2.7.4.6
   ATP + GDP ⇌ ADP + GTP  (cytosol)
   Genes: WP_090395643.1

53. Nucleoside-diphosphate kinase (ATP:UDP) (NDPK2), EC 2.7.4.6
   ATP + UDP ⇌ ADP + UTP  (cytosol)
   Genes: WP_090395643.1

54. Nucleoside triphosphate pyrophosphorylase (utp) (NTPP8), EC 3.6.1.8
   H2O + UTP → H+ + Diphosphate + UMP  (cytosol)
   Genes: WP_090399549.1

55. Ribonucleoside triphosphate reductase  UTP (RNTR4), EC 1.17.4.2
   Reduced thioredoxin + UTP → DUTP + H2O + Oxidized thioredoxin  (cytosol)
   Genes: WP_090396701.1

56. Nicotinate-nucleotide adenylyltransferase (NNATr), EC 2.7.7.18
   ATP + H+ + Nicotinate D-ribonucleotide ⇌ Deamino-NAD+ + Diphosphate  (cytosol)
   Genes: WP_090395858.1

57. 5'-nucleotidase (CMP) (NTD4), EC 3.1.3.91
   CMP + H2O → Cytidine + Phosphate  (cytosol)
   Genes: WP_090398937.1

58. Cytidine deaminase (CYTD), EC 3.5.4.5
   Cytidine + H+ + H2O → Ammonium + Uridine  (cytosol)
   Genes: WP_090395825.1

59. 5'-nucleotidase (AMP) (NTD7), EC 3.1.3.5
   AMP + H2O → Adenosine + Phosphate  (cytosol)
   Genes: WP_090398937.1

60. Adenosine deaminase (ADA), EC 3.5.4.4
   Adenosine + H+ + H2O → Inosine + Ammonium  (cytosol)
   Genes: WP_090397904.1

61. Nucleoside-triphosphatase (GTP) (NTP3), EC 3.6.5.6
   GTP + H2O → GDP + H+ + Phosphate  (cytosol)
   Genes: WP_090397368.1

62. Nucleoside triphosphate pyrophosphorylase (gtp) (NTPP2), EC 3.6.1.8
   GTP + H2O → GMP + H+ + Diphosphate  (cytosol)
   Genes: WP_090398208.1 or WP_090399549.1

63. Nucleoside triphosphate pyrophosphorylase (atp) (NTPP6), EC 3.6.1.8
   ATP + H2O → AMP + H+ + Diphosphate  (cytosol)
   Genes: WP_090399549.1

64. Ribonucleoside-diphosphate reductase (ADP) (RNDR1), EC 1.17.4.1
   ADP + Reduced thioredoxin → DADP + H2O + Oxidized thioredoxin  (cytosol)
   Genes: WP_090396904.1 or (WP_090396258.1 and WP_090396260.1)

65. Deoxyadenylate kinase (DADK), EC 2.7.4.3
   ATP + DAMP ⇌ ADP + DADP  (cytosol)
   Genes: WP_090395621.1 or WP_090399282.1

66. Nucleoside-diphosphate kinase (ATP:dADP) (NDPK8), EC 2.7.4.6
   ATP + DADP ⇌ ADP + DATP  (cytosol)
   Genes: WP_090395643.1

67. DATP amine hydrolysis (spontaneous) (DATPHs)
   DATP + H+ + H2O → DITP + Ammonium  (cytosol)
   Genes: none (spontaneous)

68. Nucleoside triphosphate pyrophosphorylase (ditp) (NTPP10), EC 3.6.1.66
   DITP + H2O → DIMP + H+ + Diphosphate  (cytosol)
   Genes: WP_090396879.1 or WP_090399549.1

69. 5'-nucleotidase (dIMP) (NTD12)
   DIMP + H2O → Deoxyinosine + Phosphate  (cytosol)

70. Nucleoside triphosphate pyrophosphorylase (datp) (NTPP5), EC 3.6.1.19
   DATP + H2O → DAMP + H+ + Diphosphate  (cytosol)
   Genes: WP_090399549.1

71. 5'-nucleotidase (dAMP) (NTD6), EC 3.1.3.89
   DAMP + H2O → Deoxyadenosine + Phosphate  (cytosol)
   Genes: WP_090398937.1

72. Ribonucleoside-diphosphate reductase (GDP) (RNDR2), EC 1.17.4.1
   GDP + Reduced thioredoxin → DGDP + H2O + Oxidized thioredoxin  (cytosol)
   Genes: WP_090396904.1 or (WP_090396258.1 and WP_090396260.1)

73. Deoxyguanylate kinase (dGMP:ATP) (DGK1), EC 2.7.4.8
   ATP + DGMP ⇌ ADP + DGDP  (cytosol)
   Genes: WP_090397492.1

74. Nucleoside-diphosphate kinase (ATP:dGDP) (NDPK5), EC 2.7.4.6
   ATP + DGDP ⇌ ADP + DGTP  (cytosol)
   Genes: WP_090395643.1

75. Nucleoside triphosphate pyrophosphorylase (dgtp) (NTPP1), EC 3.6.1.19
   DGTP + H2O → DGMP + H+ + Diphosphate  (cytosol)
   Genes: WP_090398208.1 or WP_090399549.1

76. 5'-nucleotidase (dGMP) (NTD8), EC 3.1.3.89
   DGMP + H2O → Deoxyguanosine + Phosphate  (cytosol)
   Genes: WP_090398937.1

77. Ribonucleoside-diphosphate reductase (UDP) (RNDR4), EC 1.17.4.1
   Reduced thioredoxin + UDP → DUDP + H2O + Oxidized thioredoxin  (cytosol)
   Genes: WP_090396904.1 or (WP_090396258.1 and WP_090396260.1)

78. Ribonucleoside triphosphate reductase  ATP (RNTR1), EC 1.17.4.2
   ATP + Reduced thioredoxin → DATP + H2O + Oxidized thioredoxin  (cytosol)
   Genes: WP_090396701.1

79. Ribonucleoside triphosphate reductase  GTP (RNTR2), EC 1.17.4.2
   GTP + Reduced thioredoxin → DGTP + H2O + Oxidized thioredoxin  (cytosol)
   Genes: WP_090396701.1